A KEGG organism pathway
Organism: Thiohalobacter sp. COW1 (Prokaryotes > Bacteria > other Gammaproteobacteria > Thiohalobacter)
Projected from a reference pathway through KEGG orthologs, so not all of it need apply to this organism.
Only part of this genome's gene assignments is listed here.

Reaction sequence 1:
1. beta-D-Glucose 6-phosphate => D-Glucono-1,5-lactone 6-phosphate. beta-D-Glucose 6-phosphate + NADP+ <=> D-Glucono-1,5-lactone 6-phosphate + NADPH + H+ (R02736, EC 1.1.1.363, 1.1.1.49). Catalysed by glucose-6-phosphate 1-dehydrogenase: zwf (TspCOW1_16810). Alternatively: beta-D-Glucose 6-phosphate + NAD+ <=> D-Glucono-1,5-lactone 6-phosphate + NADH + H+ (R10907, EC 1.1.1.363). Catalysed by glucose-6-phosphate 1-dehydrogenase: zwf.
2. D-Glucono-1,5-lactone 6-phosphate => 6-Phospho-D-gluconate. D-Glucono-1,5-lactone 6-phosphate + H2O <=> 6-Phospho-D-gluconate (R02035, EC 3.1.1.31). Catalysed by 6-phosphogluconolactonase: pgl (TspCOW1_29080).
3. 6-Phospho-D-gluconate => D-Ribulose 5-phosphate. 6-Phospho-D-gluconate + NADP+ <=> D-Ribulose 5-phosphate + CO2 + NADPH + H+ (R01528, EC 1.1.1.44). Catalysed by 6-phosphogluconate dehydrogenase: TspCOW1_16820. Alternatively: 6-Phospho-D-gluconate + NAD+ <=> D-Ribulose 5-phosphate + CO2 + NADH + H+ (R10221, EC 1.1.1.343). Catalysed by 6-phosphogluconate dehydrogenase: TspCOW1_16820.

Reaction sequence 2 (genes listed for only part of it):
1. beta-D-Glucose 6-phosphate => D-Glucono-1,5-lactone 6-phosphate. Reaction R02736 (zwf), as in step 1 of reaction sequence 1. Alternatively: Reaction R10907 (zwf), as in step 1 of reaction sequence 1.
2. D-Glucono-1,5-lactone 6-phosphate => 6-Phospho-D-gluconate. Reaction R02035 (pgl), as in step 2 of reaction sequence 1.
3. 6-Phospho-D-gluconate => D-Ribulose 5-phosphate. Reaction R01528 (TspCOW1_16820), as in step 3 of reaction sequence 1. Alternatively: Reaction R10221 (TspCOW1_16820), as in step 3 of reaction sequence 1.
4. D-Ribulose 5-phosphate <=> D-Xylulose 5-phosphate (R01529, EC 5.1.3.1). Catalysed by ribulose-phosphate 3-epimerase: TspCOW1_28540.
5. From the product of step 3: D-Ribulose 5-phosphate <=> D-Ribose 5-phosphate. D-Ribose 5-phosphate <=> D-Ribulose 5-phosphate (R01056, EC 5.3.1.6). Catalysed by ribose 5-phosphate isomerase A: rpiA (TspCOW1_28710).
6. D-Ribose 5-phosphate + D-Xylulose 5-phosphate <=> Sedoheptulose 7-phosphate + D-Glyceraldehyde 3-phosphate. Sedoheptulose 7-phosphate + D-Glyceraldehyde 3-phosphate <=> D-Ribose 5-phosphate + D-Xylulose 5-phosphate (R01641, EC 2.2.1.1). Catalysed by transketolase: tktA (TspCOW1_28110).
7. Sedoheptulose 7-phosphate + D-Glyceraldehyde 3-phosphate <=> D-Erythrose 4-phosphate + D-Fructose 6-phosphate. Reaction R08575.
8. D-Erythrose 4-phosphate + D-Xylulose 5-phosphate <=> D-Fructose 6-phosphate + D-Glyceraldehyde 3-phosphate. D-Fructose 6-phosphate + D-Glyceraldehyde 3-phosphate <=> D-Erythrose 4-phosphate + D-Xylulose 5-phosphate (R01067, EC 2.2.1.1). Catalysed by transketolase: tktA.
9. D-Fructose 6-phosphate <=> alpha-D-Glucose 6-phosphate. alpha-D-Glucose 6-phosphate <=> D-Fructose 6-phosphate (R13199, EC 5.3.1.9). Catalysed by glucose-6-phosphate isomerase: pgi (TspCOW1_16800).
10. alpha-D-Glucose 6-phosphate <=> beta-D-Glucose 6-phosphate (R02739, EC 5.3.1.9). Catalysed by glucose-6-phosphate isomerase: pgi.

Reaction sequence 3 (genes listed for only part of it):
1. D-Ribulose 5-phosphate + Formaldehyde <=> D-arabino-Hex-3-ulose 6-phosphate. Reaction R05338.
2. D-arabino-Hex-3-ulose 6-phosphate <=> D-Fructose 6-phosphate. Reaction R05339.
3. D-Fructose 6-phosphate => D-Fructose 1,6-bisphosphate. ATP + D-Fructose 6-phosphate <=> ADP + D-Fructose 1,6-bisphosphate (R00756, EC 2.7.1.11). Catalysed by ATP-dependent phosphofructokinase / diphosphate-dependent phosphofructokinase: pfp (TspCOW1_19310).
4. D-Fructose 1,6-bisphosphate <=> D-Glyceraldehyde 3-phosphate. D-Fructose 1,6-bisphosphate <=> Glycerone phosphate + D-Glyceraldehyde 3-phosphate (R01068, EC 4.1.2.13). Catalysed by fructose-bisphosphate aldolase, class I: TspCOW1_07590; fructose-bisphosphate aldolase, class II: TspCOW1_04050, TspCOW1_28150; fructose-bisphosphate aldolase, class I: TspCOW1_10970.

Further reactions:
D-Ribose 5-phosphate <=> 5-Phospho-alpha-D-ribose 1-diphosphate. ATP + D-Ribose 5-phosphate <=> AMP + 5-Phospho-alpha-D-ribose 1-diphosphate (R01049, EC 2.7.6.1). Catalysed by ribose-phosphate pyrophosphokinase: prs (TspCOW1_29620), TspCOW1_31960.
D-Xylulose 5-phosphate => D-Glyceraldehyde 3-phosphate. D-Xylulose 5-phosphate + Orthophosphate <=> Acetyl phosphate + D-Glyceraldehyde 3-phosphate + H2O (R01621, EC 4.1.2.9). Catalysed by xylulose-5-phosphate/fructose-6-phosphate phosphoketolase: TspCOW1_09360.
D-Fructose 6-phosphate <=> D-Fructose 1,6-bisphosphate. Diphosphate + D-Fructose 6-phosphate <=> Orthophosphate + D-Fructose 1,6-bisphosphate (R00764, EC 2.7.1.90). Catalysed by ATP-dependent phosphofructokinase / diphosphate-dependent phosphofructokinase: pfp.
D-Fructose 1,6-bisphosphate => D-Fructose 6-phosphate. D-Fructose 1,6-bisphosphate + H2O <=> D-Fructose 6-phosphate + Orthophosphate (R00762, EC 3.1.3.11). Catalysed by fructose-1,6-bisphosphatase I: fbp (TspCOW1_18200).
alpha-D-Glucose 6-phosphate <=> beta-D-Fructose 6-phosphate (R02740, EC 5.3.1.9). Catalysed by glucose-6-phosphate isomerase: pgi.
D-Glycerate => 2-Phospho-D-glycerate. D-Glycerate + ATP <=> 2-Phospho-D-glycerate + ADP (R08572, EC 2.7.1.165). Catalysed by glycerate 2-kinase: ttuD1 (TspCOW1_10730).
alpha-D-Ribose 1-phosphate <=> D-Ribose 5-phosphate (R01057, EC 5.4.2.2). Catalysed by phosphoglucomutase: TspCOW1_02820; phosphomannomutase / phosphoglucomutase: TspCOW1_27640.

This pathway is Pentose phosphate pathway - Thiohalobacter sp. COW1.
KEGG pathway thic00030
Class: Metabolism > Carbohydrate metabolism

Modules complete in this genome:
PRPP biosynthesis, ribose-5P => PRPP (M00005)
Pentose phosphate pathway, oxidative phase, glucose-6P => ribulose-5P (M00006)
